DTTP biosynthesis in Aminivibrio pyruvatiphilus

Class: Pyrimidine metabolism. Proteins placed by automatic annotation (unreviewed entries).

Member: thymidylate synthase (FAD) (EC 2.1.1.148). Genes: thyX (C8D99_11096, A0A4R8M6S5)
  dUMP + (6R)-5,10-methylene-5,6,7,8-tetrahydrofolate + NADPH + H(+) = dTMP + (6S)-5,6,7,8-tetrahydrofolate + NADP(+) [RHEA:29043]
